# amino acid metabolism > synthesis > central amino acid metabolism > alanine > alanine aminotransferase

Organism: Chlamydomonas reinhardtii
Source: MapMan bin assignment (MapMan 3, JGI v5.5)

Genes assigned to this bin (1):
- CHLRE_06g284700v5 (uncharacterized protein)

Identifier: 13.1.1.3.1
Parent bin: amino acid metabolism > synthesis > central amino acid metabolism > alanine
